A KEGG organism pathway
Organism: Edaphobacter paludis (Prokaryotes > Bacteria > Acidobacteriota > Edaphobacter)
Genes are placed on KEGG's reference pathway by orthology. The organism may not use every step.
Only part of this genome's gene assignments is listed here.

[Reactions]
  Malonyl-CoA + Acyl-carrier protein => Malonyl-[acyl-carrier protein]. Malonyl-CoA + Acyl-carrier protein <=> CoA + Malonyl-[acyl-carrier protein] (R01626, EC 2.3.1.39). Catalysed by [acyl-carrier-protein] S-malonyltransferase: fabD (P4G45_14855).

This pathway is Mycolic acid biosynthesis - Edaphobacter paludis.
KEGG pathway epl00074
Class: Metabolism > Lipid metabolism
